Organism: Pan paniscus
Source: Rat Genome Database Pathway Ontology annotations
Evidence codes: ISO sequence orthology

Genes annotated directly: ISO from SMPDB (30):
ATP1A1, CACNB1, SLC6A2, KCNIP2, GRIN2A, CHRNA4, CACNA2D2, SCN1B, ATP1A2, ATP1B4, SLC6A4, HTR1A, POMC, ATP1A4, FXYD2, PCSK2, ATP1B3, KCND2, OPRM1, GRIN1, ATP1A3, SCN10A, DRD1, GRIN3A, ATP1B1,
ATP1B2, SLC6A3, CHRNB2, CACNA1A, ADRA1A

Pathway: alfentanil pharmacodynamics pathway
The pathway of alfentanil-target interaction and of the biochemical or physiological responses to drug. The drug is an agonist for mu opioid receptors, is classified as a restrictive drug and is almost exclusively used for anesthesia in surgery. Genetic variations can cause differences in the response of the organism to the drug.
Identifier: PW:0001634
Parent terms: is a alfentanil drug pathway
